Organism: Pseudomonas brassicacearum. Proteins placed by automatic annotation (unreviewed entries).

Sub-pathway: 2-amino-4-hydroxy-6-hydroxymethyl-7,8-dihydropteridine diphosphate from 7,8-dihydroneopterin triphosphate
Step 3 of 4: dihydroneopterin aldolase (EC 4.1.2.25); 7,8-dihydroneopterin epimerase (EC 5.1.99.8). Genes: BK659_05180 (A0A423HB93), BK660_09015 (A0A423I9J9)
  7,8-dihydroneopterin = 6-hydroxymethyl-7,8-dihydropterin + glycolaldehyde [RHEA:10540]
  7,8-dihydroneopterin = 7,8-dihydromonapterin [RHEA:45328]

Sub-pathway: 7,8-dihydrofolate from 2-amino-4-hydroxy-6-hydroxymethyl-7,8-dihydropteridine diphosphate and 4-aminobenzoate
Step 1 of 2: dihydropteroate synthase (EC 2.5.1.15). Genes: BK659_05875 (A0A423HAP7), BK660_22110 (A0A423HXS4)
  (7,8-dihydropterin-6-yl)methyl diphosphate + 4-aminobenzoate = 7,8-dihydropteroate + diphosphate [RHEA:19949]
Step 2 of 2: tetrahydrofolate synthase (EC 6.3.2.17); dihydrofolate synthase (EC 6.3.2.12). Genes: BK659_13985 (A0A423H5Z4), BK660_17315 (A0A423I5V8)
  (6S)-5,6,7,8-tetrahydrofolyl-(gamma-L-Glu)(n) + L-glutamate + ATP = (6S)-5,6,7,8-tetrahydrofolyl-(gamma-L-Glu)(n+1) + ADP + phosphate + H(+) [RHEA:10580]
  7,8-dihydropteroate + L-glutamate + ATP = 7,8-dihydrofolate + ADP + phosphate + H(+) [RHEA:23584]
  (6R)-5,10-methylenetetrahydrofolyl-(gamma-L-Glu)(n) + L-glutamate + ATP = (6R)-5,10-methylenetetrahydrofolyl-(gamma-L-Glu)(n+1) + ADP + phosphate + H(+) [RHEA:51912]
  10-formyltetrahydrofolyl-(gamma-L-Glu)(n) + L-glutamate + ATP = 10-formyltetrahydrofolyl-(gamma-L-Glu)(n+1) + ADP + phosphate + H(+) [RHEA:51904]

Sub-pathway: 5,6,7,8-tetrahydrofolate from 7,8-dihydrofolate
Step 1 of 1: dihydrofolate reductase (EC 1.5.1.3). Genes: BK659_17300 (A0A423H525), BK660_19185 (A0A423I0N2)
  (6S)-5,6,7,8-tetrahydrofolate + NADP(+) = 7,8-dihydrofolate + NADPH + H(+) [RHEA:15009]

Not placed at a step:
Other members. Genes: BK660_30270 (A0A423H8T3), BK659_05185 (A0A423HB30), BK659_02825 (A0A423HDC5), BK660_12025 (A0A423I7H1), BK660_09020 (A0A423I9Z9)

Pathway: tetrahydrofolate biosynthesis (cofactor biosynthesis) in Pseudomonas brassicacearum.
